Flagellar assembly - Campylobacter sp. RM16704
KEGG pathway camr02040
Organism: Campylobacter sp. RM16704 (Prokaryotes > Bacteria > Campylobacterota > Campylobacter)
Derived from the reference map by orthology, which does not show that the pathway is active here.
Class: Cellular Processes > Cell motility

## Genes
* fliE (CAQ16704_1054): flagellar proximal rod protein FliE [K02408]
* fliF (CAQ16704_1364): flagellar MS-ring protein FliF [K02409]
* fliG (CAQ16704_1363): flagellar motor switch protein FliG [K02410]
* fliH (CAQ16704_1362): flagellar assembly protein [K02411]
* fliI (CAQ16704_1484): flagellum-specific ATP synthase [K02412; EC 7.4.2.8]
* fliK (CAQ16704_1522): flagellar hook-length control protein [K02414]
* fliL (CAQ16704_0282): flagellar basal body-associated protein [K02415]
* fliM (CAQ16704_0241): flagellar motor switch protein [K02416]
* fliN (CAQ16704_0171): flagellar motor switch protein [K02417]
* fliY (CAQ16704_0242): flagellar motor switch protein [K02417]
* fliP (CAQ16704_0971): flagellar biosynthesis protein [K02419]
* fliQ (CAQ16704_0153): flagellar basal body protein [K02420]
* fliR (CAQ16704_1084): flagellar biosynthetic protein [K02421]
* flhA (CAQ16704_0930): flagellar biosynthetic protein [K02400]
* flhB (CAQ16704_1335): flagellar biosynthetic protein [K02401]
* flgA (CAQ16704_0800): flagella basal body P-ring formation protein [K02386]
* flgB (CAQ16704_1052): flagellar proximal rod protein FlgB [K02387]
* flgC (CAQ16704_1053): flagellar proximal rod protein FlgC [K02388]
* flgD (CAQ16704_1523): flagellar hook assembly protein FlgD [K02389]
* flgE (CAQ16704_1524): flagellar hook protein [K02390]
* flgE2 (CAQ16704_0107): flagellar hook protein, epsilonproteobacterial variant [K02390]
* flgG2 (CAQ16704_1007): flagellar basal body rod protein FlgG [K02391]
* flgG (CAQ16704_1006): flagellar basal body rod protein FlgG [K02392]
* flgH (CAQ16704_0674): flagellar L-ring protein FlgH [K02393]
* flgI (CAQ16704_0415): flagellar P-ring protein FlgI [K02394]
* CAQ16704_0414: hypothetical protein, possible flagellar protein FlgJ [K02395]
* flgK (CAQ16704_0411): flagellar hook-associated protein FlgK [K02396]
* flgL (CAQ16704_0718): flagellar hook-associated protein FlgL [K02397]
* CAQ16704_1136: hypothetical lipoprotein (DUF400 domain) [K09860]
* CAQ16704_1135: hypothetical protein [K24346]
* flaA (CAQ16704_0161): flagellin [K02406]
* flaB (CAQ16704_0162): flagellin [K02406]
* flaC (CAQ16704_0600): flagellin [K02406]
* fliD (CAQ16704_0776): flagellar filament cap protein FliD [K02407]
* fliS (CAQ16704_0777): flagellar protein FliS [K02422]
* motA (CAQ16704_1345): flagellar motor protein [K02556]
* CAQ16704_0899: putative membrane protein (OmpA/MotB domain) [K02557]
* motB (CAQ16704_1344): flagellar motor protein [K02557]
* rpoD (CAQ16704_1008): RNA polymerase sigma70 factor [K03086]
* rpoN (CAQ16704_0790): RNA polymerase sigma54 factor [K03092]
* fliA (CAQ16704_0240): RNA polymerase sigma factor for flagellar operon, sigmaF [K02405]
